L-arginine biosynthesis in Spongiivirga citrea

Class: Amino-acid biosynthesis. Proteins placed by automatic annotation (unreviewed entries).

Sub-pathway: N(2)-acetyl-L-ornithine from L-glutamate
Step 2 of 4: acetylglutamate kinase (EC 2.7.2.8). Genes: argB (GWK10_04190, A0A6M0CK69)
  N-acetyl-L-glutamate + ATP = N-acetyl-L-glutamyl 5-phosphate + ADP [RHEA:14629]
Step 3 of 4: N-acetyl-gamma-glutamyl-phosphate reductase (EC 1.2.1.38). Genes: argC (GWK10_04170, A0A6M0CR20)
  N-acetyl-L-glutamate 5-semialdehyde + phosphate + NADP(+) = N-acetyl-L-glutamyl 5-phosphate + NADPH + H(+) [RHEA:21588]

Sub-pathway: carbamoyl phosphate from bicarbonate
Step 1 of 1: carbamoyl-phosphate synthase (glutamine-hydrolyzing) (EC 6.3.5.5). Genes: carA (GWK10_03085, A0A6M0CEC1)
  hydrogencarbonate + L-glutamine + 2 ATP + H2O = carbamoyl phosphate + L-glutamate + 2 ADP + phosphate + 2 H(+) [RHEA:18633]
  L-glutamine + H2O = L-glutamate + NH4(+) [RHEA:15889]

Sub-pathway: L-arginine from L-ornithine and carbamoyl phosphate
Step 3 of 3: argininosuccinate lyase (EC 4.3.2.1). Genes: argH (GWK10_04200, A0A6M0CEZ4)
  2-(N(omega)-L-arginino)succinate = fumarate + L-arginine [RHEA:24020]

Not placed at a step:
Member: N-succinylornithine carbamoyltransferase (EC 2.1.3.11). Genes: argF' (GWK10_04185, A0A6M0CHF4)
  N(2)-succinyl-L-ornithine + carbamoyl phosphate = N(2)-succinyl-L-citrulline + phosphate + H(+) [RHEA:25884]
Other members. Genes: argG (GWK10_04165, A0A6M0CKK7)
